# Dusp6
Organism: Mus musculus (translated from human by orthology)
Modification: phosphorylation
Evidence: text mining, prediction, high-throughput screens or automatic expansion of pathway diagrams; not curated as such by hand; the effect may be indirect
Protein name: Dual specificity protein phosphatase 6

Proteins and sites reported downstream:
1. Mapk1: Thr183 [NCI-PID, Reactome; PMID 11432864, 12110689, 14690430, 15509650, 17322878, 21493899, 22569333, 8626780, 8910287, 9596579]; Tyr185 [NCI-PID, Reactome; PMID 11432864, 12110689, 14690430, 15509650, 17322878, 21493899, 22569333, 8626780, 8910287, 9596579]
2. Mapk3: Thr203 [NCI-PID, Reactome; PMID 11432864, 12110689, 14690430, 15509650, 17322878, 21493899, 22569333, 8626780, 8910287, 9596579]; Tyr205 [NCI-PID, Reactome; PMID 11432864, 12110689, 14690430, 15509650, 17322878, 21493899, 22569333, 8626780, 8910287, 9596579]
3. Mapk7: Thr219 [Reactome]; Tyr221 [Reactome]
4. Pgr: Ser82 [Sparser; PMID 23921636]